Hexose metabolism in Rheinheimera tangshanensis

Class: Carbohydrate metabolism. Proteins placed by automatic annotation (unreviewed entries).

Member: aldose 1-epimerase (EC 5.1.3.3). Genes: FU839_09310 (A0A5C8LVJ7), FU839_09180 (A0A5C8LYL2), FU839_08350 (A0A5C8M167)
  alpha-D-glucose = beta-D-glucose [RHEA:10264]
